(R)-pantothenate biosynthesis in Cedecea lapagei

Class: Cofactor biosynthesis. Proteins placed by automatic annotation (unreviewed entries).

Sub-pathway: (R)-pantoate from 3-methyl-2-oxobutanoate
Step 1 of 2: 3-methyl-2-oxobutanoate hydroxymethyltransferase (EC 2.1.2.11). Genes: panB (NCTC11466_03788, A0A447V6I3)
  (6R)-5,10-methylene-5,6,7,8-tetrahydrofolate + 3-methyl-2-oxobutanoate + H2O = 2-dehydropantoate + (6S)-5,6,7,8-tetrahydrofolate [RHEA:11824]
Step 2 of 2: 2-dehydropantoate 2-reductase (EC 1.1.1.169). Genes: panE (NCTC11466_03450, A0A3S4JDG0)
  (R)-pantoate + NADP(+) = 2-dehydropantoate + NADPH + H(+) [RHEA:16233]

Sub-pathway: beta-alanine from L-aspartate
Step 1 of 1: aspartate 1-decarboxylase (EC 4.1.1.11). Genes: panD (NCTC11466_03790, A0A3S4KWC2)
  L-aspartate + H(+) = beta-alanine + CO2 [RHEA:19497]

Sub-pathway: (R)-pantothenate from (R)-pantoate and beta-alanine
Step 1 of 1: pantoate--beta-alanine ligase (AMP-forming) (EC 6.3.2.1). Genes: panC (NCTC11466_03789, A0A3S4J4Y4)
  (R)-pantoate + beta-alanine + ATP = (R)-pantothenate + AMP + diphosphate + H(+) [RHEA:10912]
